Glycerophospholipid metabolism in Sporolactobacillus inulinus CASD

Class: Membrane lipid metabolism. Proteins placed by automatic annotation (unreviewed entries).

Member: glycerol-3-phosphate dehydrogenase [NAD(P)(+)] (EC 1.1.1.94); glycerol-3-phosphate dehydrogenase (NAD(+)) (EC 1.1.1.8). Genes: gpsA (SINU_12235, A0A0U1QLK0)
  sn-glycerol 3-phosphate + NAD(+) = dihydroxyacetone phosphate + NADH + H(+) [RHEA:11092]
  sn-glycerol 3-phosphate + NADP(+) = dihydroxyacetone phosphate + NADPH + H(+) [RHEA:11096]
